Pathway: Ribosome - Methanosalsum zhilinae
KEGG pathway mzh03010
Organism: Methanosalsum zhilinae (Prokaryotes > Archaea > Methanobacteriota > Methanosalsum)
Genes are placed on KEGG's reference pathway by orthology. The organism may not use every step.
Class: Genetic Information Processing > Translation

Genes
  Mzhil_1011: ribosomal protein S2 [K02967]
  Mzhil_1223: ribosomal protein S3 [K02982]
  Mzhil_1198: ribosomal protein S4 [K02986]
  Mzhil_1209: ribosomal protein S5 [K02988]
  Mzhil_0509: ribosomal protein S7 [K02992]
  Mzhil_1214: ribosomal protein S8 [K02994]
  Mzhil_1014: ribosomal protein S9P [K02996]
  Mzhil_0512: ribosomal protein S10 [K02946]
  Mzhil_1197: ribosomal protein S11P [K02948]
  Mzhil_0508: ribosomal protein S23 (S12) [K02950]
  Mzhil_1199: ribosomal protein S13P [K02952]
  Mzhil_1215: ribosomal protein S14 [K02954]
  Mzhil_1410: Ribosomal S13S15 domain protein [K02956]
  Mzhil_1220: ribosomal protein S17P [K02961]
  Mzhil_1225: ribosomal protein S19 [K02965]
  Mzhil_1416: ribosomal protein S3Ae [K02984]
  Mzhil_1217: Ribosomal protein S4E, central domain protein [K02987]
  Mzhil_1253: Ribosomal protein S6e [K02991]
  Mzhil_1378: ribosomal protein S8e [K02995]
  Mzhil_0306: Ribosomal protein S17e [K02962]
  Mzhil_0531: Ribosomal protein S19e [K02966]
  Mzhil_0483: Ribosomal protein S24e [K02974]
  Mzhil_0413: Ribosomal protein S27E [K02978]
  Mzhil_0484: Ribosomal protein S27a [K02977]
  Mzhil_1257: Ribosomal protein S28e [K02979]
  Mzhil_1988: ribosomal protein L1 [K02863]
  Mzhil_1226: ribosomal protein L2 [K02886]
  Mzhil_1229: ribosomal protein L3 [K02906]
  Mzhil_1216: ribosomal protein L5 [K02931]
  Mzhil_1213: ribosomal protein L6P [K02933]
  Mzhil_1989: ribosomal protein L10 [K02864]
  Mzhil_1987: Ribosomal protein L11 [K02867]
  Mzhil_1990: ribosomal protein 60S [K02869]
  Mzhil_1015: ribosomal protein L13 [K02871]
  Mzhil_1219: 50S ribosomal protein L14P [K02874]
  Mzhil_1207: ribosomal protein L15 [K02876]
  Mzhil_1210: ribosomal protein L18P/L5E [K02881]
  Mzhil_1224: ribosomal protein L22 [K02890]
  Mzhil_1227: ribosomal protein L23 [K02892]
  Mzhil_1218: ribosomal protein L24 [K02895]
  Mzhil_1222: ribosomal protein L29 [K02904]
  Mzhil_1208: ribosomal protein L30P [K02907]
  Mzhil_1228: 50S ribosomal protein L4P [K02930]
  Mzhil_1258: ribosomal protein L7Ae/L30e/S12e/Gadd45 [K02936]
  Mzhil_1826: ribosomal protein L10.e [K02866]
  Mzhil_1176: Ribosomal protein L15e [K02877]
  Mzhil_1016: ribosomal protein L15 [K02883]
  Mzhil_1211: Ribosomal protein L19e [K02885]
  Mzhil_1272: Ribosomal protein L21e [K02889]
  Mzhil_1256: Ribosomal protein L24E [K02896]
  Mzhil_0506: ribosomal protein L7Ae/L30e/S12e/Gadd45 [K02908]
  Mzhil_0535: Ribosomal protein L31e [K02910]
  Mzhil_1212: Ribosomal protein L32e [K02912]
  Mzhil_1369: Ribosomal protein L37e [K02922]
  Mzhil_1167: ribosomal protein L37a [K02921]
  Mzhil_0534: Ribosomal protein L39e [K02924]
  Mzhil_0370: 50S ribosomal protein L40e [K02927]
  Mzhil_0414: Ribosomal protein L44E [K02929]
  Mzhil_0537: Ribosomal LX protein [K02944]
  Mzhil_R0001: 16S ribosomal RNA [K01977]
  Mzhil_R0043: 16S ribosomal RNA [K01977]
  Mzhil_R0011: 16S ribosomal RNA [K01977]
  Mzhil_R0041: 23S ribosomal RNA [K01980]
  Mzhil_R0013: 23S ribosomal RNA [K01980]
  Mzhil_R0003: 23S ribosomal RNA [K01980]
  Mzhil_R0061: 5S ribosomal RNA [K01985]
  Mzhil_R0059: 5S ribosomal RNA [K01985]
  Mzhil_R0060: 5S ribosomal RNA [K01985]
